One subsystem of Gut microbiome atlas model msp_0949, a genome-scale metabolic model of unclassified Erysipelotrichaceae (metagenomic species pangenome msp_0949): 3 reactions.
The model file names no subsystems; reactions are grouped by the subsystem or pathway that their identifiers have in BiGG, VMH, KEGG or MetaCyc, so a group may be only a fragment of its pathway.

1. Tetrahydrofolate:L-glutamate gamma-ligase (ADP-forming), EC 6.3.2.17
   ATP + L-Glutamate + Tetrahydrofolate → ADP + Phosphate + H+ + THF-L-glutamate  (cytosol)

2. 7,8-dihydropteroate:L-glutamate ligase (ADP-forming), EC 6.3.2.12, 6.3.2.17
   ATP + L-Glutamate + Dihydropteroate → ADP + Phosphate + H+ + Dihydrofolate  (cytosol)

3. ATP:2-amino-4-hydroxy-6-hydroxymethyl-7,8-dihydropteridine, EC 2.7.6.3
   ATP + 6-hydroxymethyl dihydropterin → AMP + 2-Amino-4-hydroxy-6-hydroxymethyl-7-8-dihydropteridinediphosphate  (cytosol)

Subsystem: Folate biosynthesis